Organism: Methanosarcina flavescens. Proteins placed by automatic annotation (unreviewed entries).

Sub-pathway: 5-phospho-alpha-D-ribose 1-diphosphate from D-ribose 5-phosphate (route I)
Step 1 of 1: ribose-phosphate diphosphokinase (EC 2.7.6.1). Genes: prs (AOB57_003100, A0A660HPX8)
  D-ribose 5-phosphate + ATP = 5-phospho-alpha-D-ribose 1-diphosphate + AMP + H(+) [RHEA:15609]

Pathway: 5-phospho-alpha-D-ribose 1-diphosphate biosynthesis (metabolic intermediate biosynthesis) in Methanosarcina flavescens.
